Organism: Canis lupus familiaris
Source: Rat Genome Database Pathway Ontology annotations
Evidence codes: ISO sequence orthology

Genes annotated directly: ISO from SMPDB (13):
AGPAT1 AKR1B1 ALDH3A1 DGKA GK GLYCTK GPAM GPD1 GPD2 LIPC LPL PLPP1 PLPP2

Pathway: D-glycericacidemia pathway
A very rare autosomal recessive condition resulting from alterations in glycerolipid metabolism due to defects in the glycerate kinase (GLYCTK) gene.
Identifier: PW:0002212
Synonyms: D-glycericacidemia disease pathway
Parent terms: is a inborn error of carbohydrate metabolism pathway
